Pathway: Butanoate metabolism - Brenneria izadpanahii
KEGG pathway biz00650
Organism: Brenneria izadpanahii (Prokaryotes > Bacteria > Enterobacteria > Brenneria)
Derived from the reference map by orthology, which does not show that the pathway is active here.
Class: Metabolism > Carbohydrate metabolism

GABA (gamma-Aminobutyrate) shunt (module M00027, partly present)
1) L-Glutamate => 4-Aminobutanoate. Reaction R00261. No gene is listed for this step.
2) 4-Aminobutanoate <=> Succinate semialdehyde. 4-Aminobutanoate + 2-Oxoglutarate <=> Succinate semialdehyde + L-Glutamate (R01648, EC 2.6.1.19). Catalysed by 4-aminobutyrate aminotransferase: HC231_11555.
3) Succinate semialdehyde => Succinate. Succinate semialdehyde + NAD+ + H2O <=> Succinate + NADH + H+ (R00713, EC 1.2.1.16). Catalysed by succinate-semialdehyde dehydrogenase / glutarate-semialdehyde dehydrogenase: HC231_10120, HC231_11550. Alternatively: Succinate semialdehyde + NADP+ + H2O <=> Succinate + NADPH + H+ (R00714, EC 1.2.1.16, 1.2.1.79). Catalysed by succinate-semialdehyde dehydrogenase / glutarate-semialdehyde dehydrogenase: HC231_10120, HC231_11550.

Further reactions
Acetyl-CoA <=> Acetoacetyl-CoA. 2 Acetyl-CoA <=> CoA + Acetoacetyl-CoA (R00238, EC 2.3.1.9). Catalysed by acetyl-CoA C-acetyltransferase: HC231_14515, HC231_14805, HC231_14830.
Acetoacetyl-CoA <=> Acetoacetate. Acetoacetyl-CoA + Acetate <=> Acetoacetate + Acetyl-CoA (R01359, EC 2.8.3.8). Catalysed by acetate CoA/acetoacetate CoA-transferase alpha subunit: HC231_14825; acetate CoA-transferase: HC231_04880.
Succinate <=> Fumarate. Quinone + Succinate <=> Hydroquinone + Fumarate (R02164, EC 1.3.5.1). Catalysed by succinate dehydrogenase flavoprotein subunit: sdhA (HC231_16535); succinate dehydrogenase iron-sulfur subunit: HC231_16530; succinate dehydrogenase cytochrome b subunit: sdhC (HC231_16545); succinate dehydrogenase membrane anchor subunit: sdhD (HC231_16540); succinate dehydrogenase flavoprotein subunit: frdA (HC231_02560), HC231_03435; succinate dehydrogenase iron-sulfur subunit: HC231_02555, HC231_03450; succinate dehydrogenase subunit C: frdC (HC231_02550), HC231_03445; succinate dehydrogenase subunit D: frdD (HC231_02545), HC231_03440.
Pyruvate => Acetyl-CoA. Acetyl-CoA + Formate <=> CoA + Pyruvate (R00212, EC 2.3.1.54). Catalysed by formate C-acetyltransferase: pflB (HC231_09200).
Pyruvate => (S)-2-Acetolactate. (S)-2-Acetolactate + CO2 <=> 2 Pyruvate (R00226, EC 2.2.1.6). Catalysed by acetolactate synthase I/II/III large subunit: HC231_18270, alsS (HC231_19995), HC231_01185, ilvB (HC231_03415), ilvI (HC231_03540); acetolactate synthase I/III small subunit: ilvN (HC231_03410), ilvN (HC231_03545); acetolactate synthase II small subunit: ilvM (HC231_01190).
(S)-2-Acetolactate => (R)-Acetoin. (S)-2-Acetolactate <=> (R)-Acetoin + CO2 (R02948, EC 4.1.1.5). Catalysed by acetolactate decarboxylase: budA (HC231_20000).
(R)-Acetoin <=> (R,R)-Butane-2,3-diol. (R,R)-Butane-2,3-diol + NAD+ <=> (R)-Acetoin + NADH + H+ (R02946, EC 1.1.1.4). Catalysed by meso-butanediol dehydrogenase / (S,S)-butanediol dehydrogenase / diacetyl reductase: HC231_21865, HC231_11210.
Diacetyl => (R)-Acetoin. (R)-Acetoin + NAD+ <=> Diacetyl + NADH + H+ (R02855, EC 1.1.1.303). Catalysed by meso-butanediol dehydrogenase / (S,S)-butanediol dehydrogenase / diacetyl reductase: HC231_21865, HC231_11210.
Diacetyl => (S)-Acetoin. Diacetyl + NADH + H+ <=> (S)-Acetoin + NAD+ (R09078, EC 1.1.1.304). Catalysed by meso-butanediol dehydrogenase / (S,S)-butanediol dehydrogenase / diacetyl reductase: HC231_21865, HC231_11210; meso-butanediol dehydrogenase / (S,S)-butanediol dehydrogenase / diacetyl reductase: HC231_19845.
(S)-Acetoin <=> (S,S)-Butane-2,3-diol. (S,S)-Butane-2,3-diol + NAD+ <=> (S)-Acetoin + NADH + H+ (R03707, EC 1.1.1.76). Catalysed by meso-butanediol dehydrogenase / (S,S)-butanediol dehydrogenase / diacetyl reductase: HC231_21865, HC231_11210; meso-butanediol dehydrogenase / (S,S)-butanediol dehydrogenase / diacetyl reductase: HC231_19845.
Pyruvate => Acetyl-CoA. 2 Reduced ferredoxin + Acetyl-CoA + CO2 + 2 H+ <=> 2 Oxidized ferredoxin + Pyruvate + CoA (R01196, EC 1.2.7.1). Catalysed by pyruvate ferredoxin oxidoreductase alpha subunit: porA (HC231_15820); pyruvate ferredoxin oxidoreductase beta subunit: HC231_15815; pyruvate ferredoxin oxidoreductase delta subunit: HC231_15825; pyruvate ferredoxin oxidoreductase gamma subunit: HC231_15830; pyruvate-ferredoxin/flavodoxin oxidoreductase: nifJ (HC231_19325).
Butanal => Butanoyl-CoA. Butanal + CoA + NAD+ <=> Butanoyl-CoA + NADH + H+ (R01172, EC 1.2.1.10). Catalysed by acetaldehyde dehydrogenase / alcohol dehydrogenase: adhE (HC231_03460), adhE (HC231_10685).
Butanoyl-CoA => Crotonoyl-CoA. Butanoyl-CoA + FAD <=> FADH2 + Crotonoyl-CoA (R01175, EC 1.3.8.1). Catalysed by butyryl-CoA dehydrogenase: HC231_14545.
Butanoyl-CoA <=> Butanoic acid. Butanoyl-CoA + Acetate <=> Butanoic acid + Acetyl-CoA (R01179, EC 2.8.3.8). Catalysed by acetate CoA/acetoacetate CoA-transferase alpha subunit: HC231_14825; acetate CoA-transferase: HC231_04880.
Crotonoyl-CoA <=> (S)-3-Hydroxybutanoyl-CoA. (S)-3-Hydroxybutanoyl-CoA <=> Crotonoyl-CoA + H2O (R03026, EC 4.2.1.17). Catalysed by 3-hydroxyacyl-CoA dehydrogenase / enoyl-CoA hydratase / 3-hydroxybutyryl-CoA epimerase: fadJ (HC231_06970).
(S)-3-Hydroxybutanoyl-CoA <=> Acetoacetyl-CoA. (S)-3-Hydroxybutanoyl-CoA + NAD+ <=> Acetoacetyl-CoA + NADH + H+ (R01975, EC 1.1.1.35). Catalysed by 3-hydroxyacyl-CoA dehydrogenase / enoyl-CoA hydratase / 3-hydroxybutyryl-CoA epimerase: fadJ.
(S)-3-Hydroxybutanoyl-CoA <=> Acetoacetyl-CoA. (S)-3-Hydroxybutanoyl-CoA + NADP+ <=> Acetoacetyl-CoA + NADPH + H+ (R01976, EC 1.1.1.157). Catalysed by 3-hydroxybutyryl-CoA dehydrogenase: HC231_14510.
(S)-3-Hydroxybutanoyl-CoA <=> (R)-3-Hydroxybutanoyl-CoA (R03276, EC 5.1.2.3). Catalysed by 3-hydroxyacyl-CoA dehydrogenase / enoyl-CoA hydratase / 3-hydroxybutyryl-CoA epimerase: fadJ.
Vinylacetyl-CoA <=> Crotonoyl-CoA (R03031, EC 5.3.3.3). Catalysed by 4-hydroxybutyryl-CoA dehydratase / vinylacetyl-CoA-Delta-isomerase: HC231_14560.
4-Hydroxybutanoic acid <=> 4-Hydroxybutyryl-CoA. 4-Hydroxybutanoic acid + Acetyl-CoA <=> 4-Hydroxybutyryl-CoA + Acetate (R05336, EC 2.8.3.-). Catalysed by 4-hydroxybutyrate CoA-transferase: HC231_14555.
4-Hydroxybutyryl-CoA <=> Crotonoyl-CoA. 4-Hydroxybutyryl-CoA <=> Crotonoyl-CoA + H2O (R10782, EC 4.2.1.120). Catalysed by 4-hydroxybutyryl-CoA dehydratase / vinylacetyl-CoA-Delta-isomerase: HC231_14560.
Succinyl-CoA => Succinate semialdehyde. Succinyl-CoA + NADPH + H+ <=> Succinate semialdehyde + NADP+ + CoA (R09280, EC 1.2.1.76). Catalysed by succinate-semialdehyde dehydrogenase: HC231_15390.
meso-2,3-Butanediol <=> (R)-Acetoin. meso-2,3-Butanediol + NAD+ <=> (R)-Acetoin + NADH + H+ (R10505, EC 1.1.1.-). Catalysed by meso-butanediol dehydrogenase / (S,S)-butanediol dehydrogenase / diacetyl reductase: HC231_21865, HC231_11210; meso-butanediol dehydrogenase / (S,S)-butanediol dehydrogenase / diacetyl reductase: HC231_19845.
